L-methionine biosynthesis via de novo pathway in Nocardioides currus

Class: Amino-acid biosynthesis. Proteins placed by automatic annotation (unreviewed entries).

Sub-pathway: L-homoserine from L-aspartate
Step 1 of 3: aspartate kinase (EC 2.7.2.4). Genes: C7S10_03990 (A0A2R7Z2T4)
  L-aspartate + ATP = 4-phospho-L-aspartate + ADP [RHEA:23776]
Step 2 of 3: aspartate-semialdehyde dehydrogenase (EC 1.2.1.11). Genes: asd (C7S10_03985, A0A2R7Z2L0)
  L-aspartate 4-semialdehyde + phosphate + NADP(+) = 4-phospho-L-aspartate + NADPH + H(+) [RHEA:24284]
Step 3 of 3: homoserine dehydrogenase (EC 1.1.1.3). Genes: C7S10_14280 (A0A2R7YVA3)
  L-homoserine + NAD(+) = L-aspartate 4-semialdehyde + NADH + H(+) [RHEA:15757]
  L-homoserine + NADP(+) = L-aspartate 4-semialdehyde + NADPH + H(+) [RHEA:15761]

Sub-pathway: L-methionine from L-homocysteine (MetH route)
Step 1 of 1: methionine synthase (EC 2.1.1.13). Genes: C7S10_20210 (A0A2R7YSE5)
  (6S)-5-methyl-5,6,7,8-tetrahydrofolate + L-homocysteine = (6S)-5,6,7,8-tetrahydrofolate + L-methionine [RHEA:11172]
